# Proteasome - Brevipalpus obovatus
KEGG pathway bobo03050
Organism: Brevipalpus obovatus (Eukaryotes > Animals > other Arthropods > Chelicerates)
The steps and any description are KEGG's general ones. This genome's genes are matched to them by orthology.
Only part of this genome's gene assignments is listed here.
Class: Genetic Information Processing > Folding, sorting and degradation

[Genes]
  Prosalpha6 (141851247): 20S proteasome subunit alpha 6 [K02725; EC 3.4.25.1]
  Prosalpha2 (141855861): 20S proteasome subunit alpha 2 [K02726; EC 3.4.25.1]
  Prosalpha7 (141857132): 20S proteasome subunit alpha 7 [K02727; EC 3.4.25.1]
  Prosalpha3 (141853467): 20S proteasome subunit alpha 3 [K02728; EC 3.4.25.1]
  Prosalpha5 (141849168): 20S proteasome subunit alpha 5 [K02729; EC 3.4.25.1]
  141852799: 20S proteasome subunit alpha 4 [K02731; EC 3.4.25.1]
  Prosbeta4 (141852548): 20S proteasome subunit beta 4 [K02734; EC 3.4.25.1]
  Rpn11 (141857130): 26S proteasome regulatory subunit N11 [K03030]
  Rpn12 (141849229): 26S proteasome regulatory subunit N12 [K03031]
  Rpn3 (141855111): 26S proteasome regulatory subunit N3 [K03033]
  Rpn5 (141856024): 26S proteasome regulatory subunit N5 [K03035]
  Rpn6 (141853379): 26S proteasome regulatory subunit N6 [K03036]
  Rpn7 (141854808): 26S proteasome regulatory subunit N7 [K03037]
  Rpt4 (141855830): 26S proteasome regulatory subunit T4 [K03064]
  Rpt5 (141851958): 26S proteasome regulatory subunit T5 [K03065]
  Sem1 (141853008): 26 proteasome complex subunit DSS1 [K10881]
